One subsystem of EMBL GEMs bacterium 336 3, a genome-scale metabolic model of bacterium 336 3: 43 reactions and 28 genes.
The model file names no subsystems; reactions are grouped by the subsystem or pathway that their identifiers have in BiGG, VMH, KEGG or MetaCyc, so a group may be only a fragment of its pathway.

- (S)-Propane-1,2-diol [extracellular space] <-> (S)-Propane-1,2-diol [cytosol]. S-Propane-1,2-diol facilitated transport, no gene assigned.
- H+ + L-Lactaldehyde + NADH <-> (S)-Propane-1,2-diol + NAD+ in the cytosol. Lacaldehyde reductase (S-propane-1,2-diol forming) (EC 1.1.1.77), encoded by WP_054037283.1 or WP_054040586.1.
- 5-Dehydro-D-gluconate + H+ + NADPH <-> D-Gluconate + NADP+ in the cytosol. 5-dehydro-D-gluconate reductase (EC 1.1.1.69), encoded by WP_054040960.1.
- D-Ribulose 5-phosphate <-> D-Arabinose 5-phosphate in the cytosol. Arabinose-5-phosphate isomerase (EC 5.3.1.13), no gene assigned.
- N-acetylmuramate 6-phosphate + H2O -> N-Acetyl-D-glucosamine 6-phosphate + D-Lactate in the cytosol. N-acetylmuramate 6-phosphate hydrolase (EC 4.2.1.126), encoded by WP_054038627.1.
- N-Acetyl-D-mannosamine 6-phosphate <-> N-Acetyl-D-glucosamine 6-phosphate in the cytosol. N-acetylmannosamine 6-phosphate epimerase (EC 5.1.3.9), no gene assigned.
- N-Acetylneuraminate -> N-Acetyl-D-mannosamine + Pyruvate in the cytosol. N-Acetylneuraminate lyase (EC 4.1.3.3), no gene assigned.
- N-Acetyl-D-mannosamine + ATP -> N-Acetyl-D-mannosamine 6-phosphate + ADP + H+ in the cytosol. N-acetyl-D-mannosamine kinase (EC 2.7.1.60), no gene assigned.
- Methanol + NAD+ <-> Formaldehyde + H+ + NADH in the cytosol. Alcohol dehydrogenase (methanol) (EC 1.1.1.244), encoded by WP_054037283.1.
- NAD+ + Butanol <-> Butanal + H+ + NADH in the cytosol. Alcohol dehydrogenase (butanol) (EC 1.1.1, 1.1.1.-), encoded by WP_054037283.1.
- Butanal + H2O + Ferredoxin (oxidized form 4:2) <-> Butyrate (n-C4:0) + 3 H+ + Ferredoxin (reduced form 4:2) in the cytosol. Butyraldehyde:ferredoxin oxidoreductase, no gene assigned.
- 2-Oxobutanoate + CoA + Ferredoxin (oxidized form 4:2) <-> CO2 + H+ + Propanoyl-CoA + Ferredoxin (reduced form 4:2) in the cytosol. Pyruvate synthase, no gene assigned.
- (S)-3-Methyl-2-oxopentanoate + CoA + Ferredoxin (oxidized form 4:2) <-> CO2 + H+ + 2-Methylbutanoyl-CoA + Ferredoxin (reduced form 4:2) in the cytosol. 3-methyl-2-oxopentanoate dehydrogenase (ferredoxin), no gene assigned.
- Phosphate + Propanoyl-CoA -> CoA + Propanoyl phosphate in the cytosol. Phosphate acetyltransferase (EC 2.3.1.8), no gene assigned.
- ADP + Propanoyl phosphate <-> ATP + Propionate (n-C3:0) in the cytosol. Propionate kinase (EC 2.7.2.15), encoded by WP_054035970.1.
- ATP + CoA + Propionate (n-C3:0) -> ADP + Phosphate + Propanoyl-CoA in the cytosol. Acetate-CoA ligase (ADP-forming) (EC 6.2.1.13), encoded by WP_054039601.1.
- H2O + NADP+ + Propanal -> 2 H+ + NADPH + Propionate (n-C3:0) in the cytosol. Aldehyde dehydrogenase (propanal, NADP), encoded by WP_054037476.1.
- Allantoate + 2 H+ + 2 H2O -> CO2 + 2 Ammonium + (-)-Ureidoglycolate in the cytosol. Allantoate amidohydrolase (EC 3.5.3.9), no gene assigned.
- D Arabinose <-> D-Ribulose in the cytosol. L-fucose isomerase (EC 5.3.1.3), encoded by WP_082353827.1.
- 2,4-Dihydroxyhept-2-enedioate -> Pyruvate + Succinic semialdehyde in the cytosol. 2,4-dihydroxyhept-2-ene-1,7-dioic acid aldolase (EC 4.1.2.52), no gene assigned.
- Formyl-CoA + Oxalate <-> Formate + Oxalyl-CoA in the cytosol. Formyl-CoA Transferase (EC 2.8.3.16), encoded by WP_082353745.1.
- Glycerol 3-phosphate + NADP+ <-> Dihydroxyacetone phosphate + H+ + NADPH in the cytosol. Glycerol-3-phosphate dehydrogenase (NADP) (EC 1.1.1.94), encoded by WP_054043342.1.
- D-Tagatose 1,6-biphosphate <-> Dihydroxyacetone phosphate + Glyceraldehyde 3-phosphate in the cytosol. Tagatose-bisphosphate aldolase (EC 4.1.2.40), no gene assigned.
- ATP + D-Galactose <-> ADP + Alpha-D-Galactose 1-phosphate + H+ in the cytosol. Galactokinase (EC 2.7.1.6), no gene assigned.
- Alpha-D-Galactose 1-phosphate + UDPglucose <-> D-Glucose 1-phosphate + UDPgalactose in the cytosol. UDPglucose--hexose-1-phosphate uridylyltransferase (EC 2.7.7.12), no gene assigned.
- D-Glucose 1-phosphate <-> D-Glucose 6-phosphate in the cytosol. Phosphoglucomutase (EC 5.4.2.5), encoded by WP_054039395.1.
- UDPglucose <-> UDPgalactose in the cytosol. UDPglucose 4-epimerase (EC 5.1.3.2), encoded by WP_054037434.1 or WP_054037896.1 or WP_054042593.1 or WP_054043237.1 or WP_054043823.1.
- Galactitol 1-phosphate + NAD+ <-> H+ + NADH + D-Tagatose 6-phosphate in the cytosol. Galactitol-1-phosphate dehydrogenase (EC 1.1.1.251, 1.1.1.), no gene assigned.
- ATP + D-Tagatose 6-phosphate -> ADP + H+ + D-Tagatose 1,6-biphosphate in the cytosol. Phosphofructokinase (EC 2.7.1.56), encoded by WP_054036201.1.
- L-Glutamate + Glyoxylate -> 2-Oxoglutarate + Glycine in the cytosol. Glycine transaminase (EC 2.6.1.44), encoded by WP_054042089.1.
- Hydroxypyruvate <-> 2-Hydroxy-3-oxopropanoate in the cytosol. Hydroxypyruvate isomerase (EC 5.3.1.22), no gene assigned.
- 2-Hydroxy-3-oxopropanoate + H+ + NADH <-> (R)-Glycerate + NAD+ in the cytosol. Tartronate semialdehyde reductase (EC 1.1.1.60), no gene assigned.
- H+ + Hydroxypyruvate + NADH -> (R)-Glycerate + NAD+ in the cytosol. Hydroxypyruvate reductase (NADH) (EC 1.1.1.81), encoded by WP_054035884.1.
- Succinyl-CoA -> (S)-Methylmalonyl-CoA in the cytosol. Methylmalonyl-CoA mutase, encoded by WP_054037213.1.
- H+ + (S)-Methylmalonyl-CoA -> CO2 + Propanoyl-CoA in the cytosol. Methylmalonyl-CoA decarboxylase (EC 4.1.1.9), no gene assigned.
- (R)-Methylmalonyl-CoA <-> (S)-Methylmalonyl-CoA in the cytosol. Methylmalonyl-CoA epimerase (EC 5.1.99.1), encoded by WP_054036531.1 or WP_054039944.1.
- Succinyl-CoA -> (R)-Methylmalonyl-CoA in the cytosol. Methylmalonyl-CoA mutase (EC 5.4.99.2), encoded by WP_054037213.1 or (WP_054037213.1 and WP_054040566.1).
- D-Mannose 1-phosphate <-> D-Mannose 6-phosphate in the cytosol. Phosphomannomutase (EC 5.4.2.8), encoded by WP_054041697.1 or WP_082353782.1.
- D-Mannose 6-phosphate <-> D-Fructose 6-phosphate in the cytosol. Mannose-6-phosphate isomerase (EC 5.3.1.8), encoded by WP_054040648.1.
- 2-Deoxy-D-ribose 1-phosphate <-> 2-Deoxy-D-ribose 5-phosphate in the cytosol. Phosphopentomutase 2 (deoxyribose) (EC 5.4.2.7), no gene assigned.
- 2-Deoxy-D-ribose 5-phosphate -> Acetaldehyde + Glyceraldehyde 3-phosphate in the cytosol. Deoxyribose-phosphate aldolase (EC 4.1.2.4), encoded by WP_054035758.1.
- Acetaldehyde + H2O + NAD+ -> Acetate + 2 H+ + NADH in the cytosol. Aldehyde dehydrogenase (acetaldehyde, NAD) (EC 1.2.1.5), encoded by WP_054036019.1 or WP_054037476.1 or WP_054040586.1.
- Acetaldehyde + H2O + NADP+ -> Acetate + 2 H+ + NADPH in the cytosol. Aldehyde dehydrogenase (acetaldehyde, NADP) (EC 1.2.1.5), encoded by WP_054037476.1.

Subsystem: Alternate Carbon Metabolism